L-methionine biosynthesis via salvage pathway in Acholeplasma oculi

Class: Amino-acid biosynthesis. Proteins placed by automatic annotation (unreviewed entries).

Other members. Genes: mtnN (Aocu_03450, A0A061A990)
